Tyrosine, Tryptophan, and Phenylalanine Metabolism in Patulibacter minatonensis DSM 18081
Subsystem of EMBL GEMs Patulibacter minatonensis DSM 18081, a genome-scale metabolic model of Patulibacter minatonensis DSM 18081. It holds 20 reactions and 24 genes.
The model file names no subsystems; reactions are grouped by the subsystem or pathway that their identifiers have in BiGG, VMH, KEGG or MetaCyc, so a group may be only a fragment of its pathway.

1. 3-deoxy-D-arabino-heptulosonate 7-phosphate synthetase (DDPA), EC 2.5.1.54
   D-Erythrose 4-phosphate + H2O + Phosphoenolpyruvate => 2-Dehydro-3-deoxy-D-arabino-heptonate 7-phosphate + Phosphate  (cytosol)
   Genes: WP_026912152.1 or WP_084270160.1

2. 3-dehydroquinate synthase (DHQS), EC 4.2.3.4
   2-Dehydro-3-deoxy-D-arabino-heptonate 7-phosphate => 3-Dehydroquinate + Phosphate  (cytosol)
   Genes: WP_026912413.1 or WP_036728758.1

3. 3-dehydroquinate dehydratase, irreversible (DHQTi), EC 4.2.1.10
   3-Dehydroquinate => 3-Dehydroshikimate + H2O  (cytosol)
   Genes: WP_084270378.1

4. Shikimate dehydrogenase (SHK3Dr), EC 1.1.1.282
   3-Dehydroshikimate + H+ + NADPH <=> NADP+ + Shikimate  (cytosol)
   Genes: WP_026912911.1 or WP_084270376.1

5. Shikimate kinase (SHKK), EC 2.7.1.71
   ATP + Shikimate => ADP + H+ + Shikimate 5-phosphate  (cytosol)

6. 3-phosphoshikimate 1-carboxyvinyltransferase (PSCVT), EC 2.5.1.19
   Phosphoenolpyruvate + Shikimate 5-phosphate <=> 5-O-(1-Carboxyvinyl)-3-phosphoshikimate + Phosphate  (cytosol)
   Genes: WP_026912479.1

7. Chorismate synthase (CHORS), EC 4.2.3.5
   5-O-(1-Carboxyvinyl)-3-phosphoshikimate => Chorismate + Phosphate  (cytosol)
   Genes: WP_026911855.1

8. Anthranilate synthase (ANS), EC 4.1.3.27
   Chorismate + L-Glutamine => Anthranilate + L-Glutamate + H+ + Pyruvate  (cytosol)
   Genes: WP_036726294.1 or WP_084269983.1 or WP_084269998.1 or (WP_026912565.1 and WP_084269983.1)

9. Anthranilate phosphoribosyltransferase (ANPRT), EC 2.4.2.18
   Anthranilate + 5-Phospho-alpha-D-ribose 1-diphosphate => Diphosphate + N-(5-Phospho-D-ribosyl)anthranilate  (cytosol)
   Genes: WP_036726294.1 or WP_084269983.1

10. Phosphoribosylanthranilate isomerase (irreversible) (PRAIi), EC 5.3.1.24
   N-(5-Phospho-D-ribosyl)anthranilate => 1-(2-Carboxyphenylamino)-1-deoxy-D-ribulose 5-phosphate  (cytosol)
   Genes: WP_051472179.1

11. Indole-3-glycerol-phosphate synthase (IGPS), EC 4.1.1.48
   1-(2-Carboxyphenylamino)-1-deoxy-D-ribulose 5-phosphate + H+ => C'-(3-Indolyl)-glycerol 3-phosphate + CO2 + H2O  (cytosol)
   Genes: WP_026912562.1

12. Tryptophan synthase (indoleglycerol phosphate) (TRPS1), EC 4.2.1.20
   C'-(3-Indolyl)-glycerol 3-phosphate + L-Serine => Glyceraldehyde 3-phosphate + H2O + L-Tryptophan  (cytosol)
   Genes: WP_051472178.1 and WP_084270183.1

13. Tryptophan synthase (indoleglycerol phosphate) (TRPS3), EC 4.2.1.20
   C'-(3-Indolyl)-glycerol 3-phosphate => Glyceraldehyde 3-phosphate + Indole  (cytosol)
   Genes: WP_051472178.1

14. Tryptophan synthase (indole) (TRPS2), EC 4.2.1.20
   Indole + L-Serine => H2O + L-Tryptophan  (cytosol)
   Genes: WP_084270183.1

15. Phenylalanine transaminase (PHETA1), EC 2.6.1.9
   2-Oxoglutarate + L-Phenylalanine <=> L-Glutamate + Phenylpyruvate  (cytosol)
   Genes: WP_026911796.1 or WP_026912224.1 or WP_051471120.1 or WP_084269712.1 or WP_084270117.1

16. Tyrosine transaminase (TYRTA), EC 2.6.1.1, 2.6.1.5, 2.6.1.57
   2-Oxoglutarate + L-Tyrosine <=> 3-(4-Hydroxyphenyl)pyruvate + L-Glutamate  (cytosol)
   Genes: WP_051471120.1 or WP_084270117.1

17. Indolepyruvate ferredoxin oxidoreductase (phenylpyvurate) (IOR2b)
   CoA + Phenylpyruvate + Ferredoxin (oxidized form 4:2) <=> CO2 + H+ + Phenylacetyl-CoA + Ferredoxin (reduced form 4:2)  (cytosol)

18. Chorismate mutase (CHORM), EC 5.4.99.5
   Chorismate => Prephenate  (cytosol)
   Genes: WP_026912485.1 or WP_084270160.1

19. Prephenate dehydrogenase (PPND), EC 1.3.1.12
   NAD+ + Prephenate => 3-(4-Hydroxyphenyl)pyruvate + CO2 + NADH  (cytosol)
   Genes: WP_026912479.1

20. Prephenate dehydratase (PPNDH), EC 4.2.1.91
   H+ + Prephenate => CO2 + H2O + Phenylpyruvate  (cytosol)
   Genes: WP_051471888.1